L-alanine degradation via transaminase pathway in Porphyridium purpureum

Class: Amino-acid degradation. Proteins placed by automatic annotation (unreviewed entries).

Other members. Genes: FVE85_1929 (A0A5J4YYI0), FVE85_5669 (A0A5J4Z541)
